Organism: Acinetobacter gandensis. Proteins placed by automatic annotation (unreviewed entries).

Sub-pathway: adenosylcobalamin from cob(II)yrinate a,c-diamide
Step 2 of 7: corrinoid adenosyltransferase (EC 2.5.1.17). Genes: A9J31_10595 (A0A1A7R516)
  2 cob(II)yrinate a,c diamide + reduced [electron-transfer flavoprotein] + 2 ATP = 2 adenosylcob(III)yrinate a,c-diamide + 2 triphosphate + oxidized [electron-transfer flavoprotein] + 3 H(+) [RHEA:11528]
  2 cob(II)alamin + reduced [electron-transfer flavoprotein] + 2 ATP = 2 adenosylcob(III)alamin + 2 triphosphate + oxidized [electron-transfer flavoprotein] + 3 H(+) [RHEA:28671]
Step 5 of 7: adenosylcobinamide-phosphate guanylyltransferase (EC 2.7.7.62); adenosylcobinamide kinase (EC 2.7.1.156). Genes: A9J31_08305 (A0A1A7R882)
  adenosylcob(III)inamide phosphate + GTP + H(+) = adenosylcob(III)inamide-GDP + diphosphate [RHEA:22712]
  adenosylcob(III)inamide + ATP = adenosylcob(III)inamide phosphate + ADP + H(+) [RHEA:15769]
  adenosylcob(III)inamide + GTP = adenosylcob(III)inamide phosphate + GDP + H(+) [RHEA:15765]
Step 7 of 7: adenosylcobinamide-GDP ribazoletransferase (EC 2.7.8.26). Genes: cobS (A9J31_08320, A0A1A7RAE3)
  alpha-ribazole + adenosylcob(III)inamide-GDP = adenosylcob(III)alamin + GMP + H(+) [RHEA:16049]
  alpha-ribazole 5'-phosphate + adenosylcob(III)inamide-GDP = adenosylcob(III)alamin 5'-phosphate + GMP + H(+) [RHEA:23560]

Sub-pathway: precorrin-2 from uroporphyrinogen III
Step 1 of 1: uroporphyrinogen-III C-methyltransferase (EC 2.1.1.107); precorrin-2 dehydrogenase (EC 1.3.1.76); sirohydrochlorin ferrochelatase (EC 4.99.1.4). Genes: cysG (A9J31_04735, A0A1A7RAA1)
  uroporphyrinogen III + 2 S-adenosyl-L-methionine = precorrin-2 + 2 S-adenosyl-L-homocysteine + H(+) [RHEA:32459]
  precorrin-2 + NAD(+) = sirohydrochlorin + NADH + 2 H(+) [RHEA:15613]
  siroheme + 2 H(+) = sirohydrochlorin + Fe(2+) [RHEA:24360]

Pathway: adenosylcobalamin biosynthesis (cofactor biosynthesis) in Acinetobacter gandensis.
